Prephenate biosynthesis in Rhizobacter gummiphilus

Class: Metabolic intermediate biosynthesis. Proteins placed by automatic annotation (unreviewed entries).

Sub-pathway: prephenate from chorismate
Step 1 of 1: chorismate mutase (EC 5.4.99.5); prephenate dehydratase (EC 4.2.1.51). Genes: A4W93_08195 (A0A1W6L6K9)
  chorismate = prephenate [RHEA:13897]
  prephenate + H(+) = 3-phenylpyruvate + CO2 + H2O [RHEA:21648]
